Nucleotide excision repair - Mycolicibacterium chitae
KEGG pathway mcht03420
Organism: Mycolicibacterium chitae (Prokaryotes > Bacteria > Actinomycetota > Mycolicibacterium)
Projected from a reference pathway through KEGG orthologs, so not all of it need apply to this organism.
Class: Genetic Information Processing > Replication and repair

[Genes]
  mfd (MCHIJ_24160): transcription-repair-coupling factor [K03723; EC 5.6.2.4]
  uvrA_2 (MCHIJ_35600): UvrABC system protein A [K03701]
  uvrA_1 (MCHIJ_14090): excinuclease ABC subunit A [K03701]
  uvrB (MCHIJ_35500): UvrABC system protein B [K03702]
  uvrC (MCHIJ_41600): UvrABC system protein C [K03703]
  pcrA (MCHIJ_23370): DNA helicase [K03657; EC 5.6.2.4]
  MCHIJ_32630: hypothetical protein [K03657; EC 5.6.2.4]
  MCHIJ_49360: DNA helicase [K03657; EC 5.6.2.4]
  MCHIJ_49410: ATP-dependent DNA helicase [K03657; EC 5.6.2.4]
  polA (MCHIJ_35410): DNA polymerase I [K02335; EC 2.7.7.7]
  ligA (MCHIJ_46160): DNA ligase A [K01972; EC 6.5.1.2]
  MCHIJ_22280: helicase [K10843; EC 5.6.2.4]
